Target: CNTF
Organism: Homo sapiens
Evidence: text mining, prediction, high-throughput screens or automatic expansion of pathway diagrams; not curated as such by hand
Identifier: P26441
Protein name: Ciliary neurotrophic factor

Text-mined or predicted regulation:
ELK3 (ETS domain-containing protein Elk-3) induces transcription of CNTF [ExTRI; PMID 21123581]
NFIC (Nuclear factor 1 C-type) induces transcription of CNTF [ExTRI; PMID 16606365]
NFKB1 complex induces transcription of CNTF [ExTRI; PMID 23653362]
NFKB1+NFKB2 complex induces transcription of CNTF [ExTRI; PMID 23653362]
NFKB1+REL complex induces transcription of CNTF [ExTRI; PMID 23653362]
NFKB1+RELA complex induces transcription of CNTF [ExTRI; PMID 23653362]
NFKB1+RELB complex induces transcription of CNTF [ExTRI; PMID 23653362]
NFKB2 complex induces transcription of CNTF [ExTRI; PMID 23653362]
NFKB2+REL complex induces transcription of CNTF [ExTRI; PMID 23653362]
NFKB2+RELA complex induces transcription of CNTF [ExTRI; PMID 23653362]
NFKB2+RELB complex induces transcription of CNTF [ExTRI; PMID 23653362]
POU3F1 (POU domain, class 3, transcription factor 1) induces transcription of CNTF [ExTRI; PMID 16684879]
REL complex induces transcription of CNTF [ExTRI; PMID 23653362]
RELA complex induces transcription of CNTF [ExTRI; PMID 23653362]
RELA+RELB complex induces transcription of CNTF [ExTRI; PMID 23653362]
RELB complex induces transcription of CNTF [ExTRI; PMID 23653362]
REL+RELA complex induces transcription of CNTF [ExTRI; PMID 23653362]
REL+RELB complex induces transcription of CNTF [ExTRI; PMID 23653362]
SATB2 (DNA-binding protein SATB2) induces transcription of CNTF [ExTRI; PMID 21123581]
STAT1 (Signal transducer and activator of transcription 1-alpha/beta) induces transcription of CNTF [ExTRI; PMID 8699527]
Transcription factors without a cited paper, each regulates transcription of CNTF: CEBPA, CTCF, TP53 [PAZAR, DoRothEA confidence D]